Organism: Nocardiopsis metallicus. Proteins placed by automatic annotation (unreviewed entries).

Sub-pathway: dimethylallyl diphosphate from (2E)-4-hydroxy-3-methylbutenyl diphosphate
Step 1 of 1: 4-hydroxy-3-methylbut-2-enyl diphosphate reductase (EC 1.17.7.4). Genes: ispH (HNR07_006338, A0A840WQD6)
  dimethylallyl diphosphate + 2 oxidized [2Fe-2S]-[ferredoxin] + H2O = (2E)-4-hydroxy-3-methylbut-2-enyl diphosphate + 2 reduced [2Fe-2S]-[ferredoxin] + 2 H(+) [RHEA:24825]
  isopentenyl diphosphate + 2 oxidized [2Fe-2S]-[ferredoxin] + H2O = (2E)-4-hydroxy-3-methylbut-2-enyl diphosphate + 2 reduced [2Fe-2S]-[ferredoxin] + 2 H(+) [RHEA:24488]

Sub-pathway: dimethylallyl diphosphate from isopentenyl diphosphate
Step 1 of 1: isopentenyl-diphosphate Delta-isomerase (EC 5.3.3.2). Genes: idi (HNR07_000777, A0A840VYR3), idi (HNR07_005564, A0A840WS94)
  isopentenyl diphosphate = dimethylallyl diphosphate [RHEA:23284]

Pathway: dimethylallyl diphosphate biosynthesis (isoprenoid biosynthesis) in Nocardiopsis metallicus.
